Arginine and proline metabolism in Vibrio anguillarum 775
Subsystem of EMBL GEMs Vibrio anguillarum 775, a genome-scale metabolic model of Vibrio anguillarum 775. It holds 27 reactions and 24 genes.
The model file names no subsystems; reactions are grouped by the subsystem or pathway that their identifiers have in BiGG, VMH, KEGG or MetaCyc, so a group may be only a fragment of its pathway.

1. Acetylornithine deacetylase (ACODA), EC 3.5.1.16
   N2-Acetyl-L-ornithine + H2O => Acetate + Ornithine  (cytosol)
   Genes: WP_013855875.1

2. Ornithine carbamoyltransferase (OCBT), EC 2.1.3.3
   Carbamoyl phosphate + Ornithine <=> L-Citrulline + H+ + Phosphate  (cytosol)
   Genes: DD616_RS06190 [WP_013855826_1] or argF [WP_013855990_1]

3. Argininosuccinate synthase (ARGSS), EC 6.3.4.5
   L-Aspartate + ATP + L-Citrulline => AMP + N(omega)-(L-Arginino)succinate + H+ + Diphosphate  (cytosol)
   Genes: WP_013855879.1

4. Argininosuccinate lyase (ARGSL), EC 4.3.2.1
   N(omega)-(L-Arginino)succinate <=> L-Arginine + Fumarate  (cytosol)
   Genes: WP_013855879.1

5. Arginine decarboxylase (ARGDC), EC 4.1.1.19
   L-Arginine + H+ => Agmatine + CO2  (cytosol)
   Genes: WP_040122913.1

6. Agmatinase (AGMT), EC 3.5.3.11
   Agmatine + H2O => Putrescine + Urea  (cytosol)
   Genes: speB [WP_013867969_1]

7. Arginine succinyltransferase (AST), EC 2.3.1.109
   L-Arginine + Succinyl-CoA => Coenzyme A + H+ + N2-Succinyl-L-arginine  (cytosol)
   Genes: WP_029190038.1

8. Succinylarginine dihydrolase (SADH), EC 3.5.3.23
   2 H+ + 2 H2O + N2-Succinyl-L-arginine => CO2 + 2 Ammonium + N2-Succinyl-L-ornithine  (cytosol)
   Genes: WP_041769032.1

9. Succinylornithine transaminase (SOTA), EC 2.6.1.81
   2-Oxoglutarate + N2-Succinyl-L-ornithine => L-Glutamate + N2-Succinyl-L-glutamate 5-semialdehyde  (cytosol)
   Genes: WP_041769032.1

10. N-acetylglutamate synthase (ACGS), EC 2.3.1.1
   Acetyl-CoA + L-Glutamate => N-Acetyl-L-glutamate + Coenzyme A + H+  (cytosol)
   Genes: WP_029189894.1

11. Acetylglutamate kinase (ACGK), EC 2.7.2.8
   N-Acetyl-L-glutamate + ATP => N-Acetyl-L-glutamyl 5-phosphate + ADP  (cytosol)
   Genes: WP_013855877.1

12. N-acetyl-g-glutamyl-phosphate reductase (AGPR), EC 1.2.1.38
   N-Acetyl-L-glutamate 5-semialdehyde + Nicotinamide adenine dinucleotide phosphate + Phosphate <=> N-Acetyl-L-glutamyl 5-phosphate + H+ + Nicotinamide adenine dinucleotide phosphate - reduced  (cytosol)
   Genes: WP_013855876.1

13. Acetylornithine transaminase (ACOTA), EC 2.6.1.11
   N2-Acetyl-L-ornithine + 2-Oxoglutarate <=> N-Acetyl-L-glutamate 5-semialdehyde + L-Glutamate  (cytosol)
   Genes: WP_041769032.1

14. N-acetylornithine deacetylase (NACODA)
   N-Acetyl-L-glutamate 5-semialdehyde + H2O => Acetate + L-Glutamate 5-semialdehyde  (cytosol)
   Genes: WP_013855875.1

15. L-glutamate 5-semialdehyde dehydratase (spontaneous) (G5SADs)
   L-Glutamate 5-semialdehyde => 1-Pyrroline-5-carboxylate + H+ + H2O  (cytosol)
   Genes: none (spontaneous)

16. 1-pyrroline-5-carboxylate dehydrogenase (P5CD), EC 1.5.1.12
   1-Pyrroline-5-carboxylate + 2 H2O + Nicotinamide adenine dinucleotide => L-Glutamate + H+ + Nicotinamide adenine dinucleotide - reduced  (cytosol)
   Genes: WP_013868198.1

17. Glutamate 5-kinase (GLU5K), EC 2.7.2.11
   ATP + L-Glutamate => ADP + L-Glutamate 5-phosphate  (cytosol)
   Genes: proB [WP_038148735_1]

18. Glutamate-5-semialdehyde dehydrogenase (G5SD), EC 1.2.1.41
   L-Glutamate 5-phosphate + H+ + Nicotinamide adenine dinucleotide phosphate - reduced => L-Glutamate 5-semialdehyde + Nicotinamide adenine dinucleotide phosphate + Phosphate  (cytosol)
   Genes: WP_013856192.1

19. Pyrroline-5-carboxylate reductase (P5CR), EC 1.5.1.2
   1-Pyrroline-5-carboxylate + 2 H+ + Nicotinamide adenine dinucleotide phosphate - reduced => Nicotinamide adenine dinucleotide phosphate + L-Proline  (cytosol)
   Genes: proC [WP_040122939_1]

20. Proline dehydrogenase (PROD2), EC 1.5.99.8
   Flavin adenine dinucleotide oxidized + L-Proline => 1-Pyrroline-5-carboxylate + Flavin adenine dinucleotide reduced + H+  (cytosol)
   Genes: WP_013868198.1

21. Succinylglutamic semialdehyde dehydrogenase (SGSAD), EC 1.2.1.71
   H2O + Nicotinamide adenine dinucleotide + N2-Succinyl-L-glutamate 5-semialdehyde => 2 H+ + Nicotinamide adenine dinucleotide - reduced + N2-Succinyl-L-glutamate  (cytosol)
   Genes: WP_013855905.1

22. Succinylglutamate desuccinylase (SGDS), EC 3.5.1.96
   H2O + N2-Succinyl-L-glutamate => L-Glutamate + Succinate  (cytosol)
   Genes: WP_013856646.1

23. Aminopeptidase (pro-gly) (AMPTASEPG)
   H2O + L-Prolinylglycine => Glycine + L-Proline  (cytosol)
   Genes: pepA [WP_010318842_1] or WP_013856186.1 or WP_026028095.1 or WP_029189851.1

24. Arginine decarboxylase (ARGDCpp), EC 4.1.1.19
   L-Arginine + H+ => Agmatine + CO2  (periplasm)
   Genes: WP_040122913.1

25. Carbamoyl-phosphate synthase (glutamine-hydrolysing) (CBPS), EC 6.3.5.5
   2 ATP + L-Glutamine + H2O + Bicarbonate => 2 ADP + Carbamoyl phosphate + L-Glutamate + 2 H+ + Phosphate  (cytosol)
   Genes: WP_013856091.1 or WP_013856092.1 or (WP_013856091.1 and WP_013856092.1)

26. Succinate-semialdehyde dehydrogenase (NAD) (SSALx), EC 1.2.1.24
   H2O + Nicotinamide adenine dinucleotide + Succinic semialdehyde => 2 H+ + Nicotinamide adenine dinucleotide - reduced + Succinate  (cytosol)
   Genes: WP_013856590.1

27. Succinate-semialdehyde dehydrogenase (NADP) (SSALy), EC 1.2.1.79
   H2O + Nicotinamide adenine dinucleotide phosphate + Succinic semialdehyde => 2 H+ + Nicotinamide adenine dinucleotide phosphate - reduced + Succinate  (cytosol)
   Genes: WP_013856590.1